EMBL GEMs Afipia broomeae ATCC 49717: Valine, leucine, and isoleucine metabolism
Organism: Afipia broomeae ATCC 49717
18 reactions and 19 genes.
The model file names no subsystems; reactions are grouped by the subsystem or pathway that their identifiers have in BiGG, VMH, KEGG or MetaCyc, so a group may be only a fragment of its pathway.

1. 3-hydroxyisobutyryl-CoA hydrolase, EC 3.1.2.4
   H2O + (S)-3-Hydroxyisobutyryl-CoA -> CoA + H+ + 3-Hydroxy-2-methylpropanoate  (cytosol)
   Genes: WP_006021597.1

2. 3-hydroxyisobutyrate dehydrogenase, EC 1.1.1.35
   NAD+ + 3-Hydroxy-2-methylpropanoate -> H+ + NADH + (S)-Methylmalonate semialdehyde  (cytosol)
   Genes: WP_006020008.1 or WP_006020196.1

3. Acetolactate synthase, EC 2.2.1.6
   H+ + 2 Pyruvate -> (S)-2-Acetolactate + CO2  (cytosol)
   Genes: WP_006021663.1 and WP_006021664.1

4. Ketol-acid reductoisomerase (2,3-dihydroxy-3-methylbutanoate), EC 1.1.1.86
   (R)-2,3-Dihydroxy-3-methylbutanoate + NADP+ <-> (S)-2-Acetolactate + H+ + NADPH  (cytosol)
   Genes: WP_006021660.1

5. Acyl CoA dehydrogenase  isobutyryl CoA, EC 1.3.99.2
   O2 + 2 Isobutyryl-CoA -> 2 H2O + 2 2-Methylprop-2-enoyl-CoA  (cytosol)
   Genes: WP_006020194.1

6. Dihydroxy-acid dehydratase (2,3-dihydroxy-3-methylbutanoate), EC 4.2.1.9
   (R)-2,3-Dihydroxy-3-methylbutanoate -> 3-Methyl-2-oxobutanoate + H2O  (cytosol)
   Genes: WP_006019738.1 or WP_006019742.1 or WP_006020220.1 or WP_006020689.1 or WP_006023426.1

7. 2-isopropylmalate synthase, EC 2.3.3.13
   3-Methyl-2-oxobutanoate + Acetyl-CoA + H2O -> 3-Carboxy-3-hydroxy-4-methylpentanoate + CoA + H+  (cytosol)
   Genes: WP_006020029.1 or WP_006021653.1

8. 2-isopropylmalate hydratase, EC 4.2.1.33
   2-Isopropylmaleate + H2O <-> 3-Carboxy-3-hydroxy-4-methylpentanoate  (cytosol)
   Genes: WP_006023481.1 or (WP_006023475.1 and WP_006023481.1)

9. Valine transaminase, EC 2.6.1.6
   2-Oxoglutarate + L-Valine <-> 3-Methyl-2-oxobutanoate + L-Glutamate  (cytosol)
   Genes: WP_006022018.1

10. Isoleucine transaminase, EC 2.6.1.42
   2-Oxoglutarate + L-Isoleucine <-> (S)-3-Methyl-2-oxopentanoate + L-Glutamate  (cytosol)
   Genes: WP_006022018.1

11. Leucine transaminase, EC 2.6.1.67
   2-Oxoglutarate + L-Leucine <-> 4-Methyl-2-oxopentanoate + L-Glutamate  (cytosol)
   Genes: WP_006022018.1

12. 3-isopropylmalate dehydrogenase, EC 1.1.1.85
   3-Carboxy-2-hydroxy-4-methylpentanoate + NAD+ -> 3-Carboxy-4-methyl-2-oxopentanoate + H+ + NADH  (cytosol)
   Genes: WP_006023466.1

13. 2-Oxo-4-methyl-3-carboxypentanoate decarboxylation, EC 1.1.1.85
   3-Carboxy-4-methyl-2-oxopentanoate + H+ -> 4-Methyl-2-oxopentanoate + CO2  (cytosol)
   Genes: none (spontaneous)

14. 3-isopropylmalate dehydratase, EC 4.2.1.33
   3-Carboxy-2-hydroxy-4-methylpentanoate <-> 2-Isopropylmaleate + H2O  (cytosol)
   Genes: WP_006023481.1 or (WP_006023475.1 and WP_006023481.1)

15. L-threonine deaminase, EC 4.3.1.19
   L-Threonine -> 2-Oxobutanoate + Ammonium  (cytosol)
   Genes: WP_006021474.1

16. 2-aceto-2-hydroxybutanoate synthase, EC 2.2.1.6
   2-Oxobutanoate + H+ + Pyruvate -> (S)-2-Aceto-2-hydroxybutanoate + CO2  (cytosol)
   Genes: WP_006021663.1 and WP_006021664.1

17. Ketol-acid reductoisomerase (2-Acetolactate), EC 1.1.1.86
   (S)-2-Aceto-2-hydroxybutanoate + H+ + NADPH <-> (R)-2,3-Dihydroxy-3-methylpentanoate + NADP+  (cytosol)
   Genes: WP_006021660.1

18. Dihydroxy-acid dehydratase (2,3-dihydroxy-3-methylpentanoate), EC 4.2.1.9
   (R)-2,3-Dihydroxy-3-methylpentanoate -> (S)-3-Methyl-2-oxopentanoate + H2O  (cytosol)
   Genes: WP_006019738.1 or WP_006019742.1 or WP_006020220.1 or WP_006020689.1 or WP_006023426.1